A KEGG organism pathway
Organism: Actinobacillus suis ATCC 33415 (Prokaryotes > Bacteria > other Gammaproteobacteria > Actinobacillus)
Projected from a reference pathway through KEGG orthologs, so not all of it need apply to this organism.

[Reactions]
* Digalactosylceramide => Galactosylceramide. Digalactosylceramide + H2O <=> Galactosylceramide + D-Galactose (R04019, EC 3.2.1.22). Catalysed by alpha-galactosidase: ASU1_05710.
* Lactosylceramide => Glucosylceramide. Lactosylceramide + H2O <=> Glucosylceramide + D-Galactose (R03355, EC 3.2.1.23). Catalysed by beta-galactosidase: ASU1_01585.
* Gangliotriaosylceramide-II3 sulfate => Lactosylceramide sulfate. Gangliotriaosylceramide-II3 sulfate + H2O <=> Lactosylceramide sulfate + N-Acetyl-D-galactosamine (R12963, EC 3.2.1.52). Catalysed by hexosaminidase: ASU1_05870.
* Globoside => alpha-D-Galactosyl-(1->4)-beta-D-galactosyl-(1->4)-beta-D-glucosyl-(1<->1)-ceramide. alpha-D-Galactosyl-(1->4)-beta-D-galactosyl-(1->4)-beta-D-glucosyl-(1<->1)-ceramide + N-Acetyl-D-galactosamine <=> Globoside + H2O (R04184, EC 3.2.1.52). Catalysed by hexosaminidase: ASU1_05870.
* alpha-D-Galactosyl-(1->4)-beta-D-galactosyl-(1->4)-beta-D-glucosyl-(1<->1)-ceramide => Lactosylceramide. alpha-D-Galactosyl-(1->4)-beta-D-galactosyl-(1->4)-beta-D-glucosyl-(1<->1)-ceramide + H2O <=> D-Galactose + Lactosylceramide (R03618, EC 3.2.1.22). Catalysed by alpha-galactosidase: ASU1_05710.
* N-Acetyl-D-galactosaminyl-(N-acetylneuraminyl)-D-galactosyl-D-glucosylceramide => GM3. N-Acetyl-D-galactosaminyl-(N-acetylneuraminyl)-D-galactosyl-D-glucosylceramide + H2O <=> GM3 + N-Acetyl-D-galactosamine (R04586, EC 3.2.1.52). Catalysed by hexosaminidase: ASU1_05870.
* GA2 => Lactosylceramide. GA2 + H2O <=> Lactosylceramide + N-Acetyl-D-galactosamine (R03492, EC 3.2.1.52). Catalysed by hexosaminidase: ASU1_05870.

This pathway is Sphingolipid metabolism - Actinobacillus suis ATCC 33415.
KEGG pathway ass00600
Class: Metabolism > Lipid metabolism
